Organism: Eragrostis curvula
Source: MapMan bin assignment (PLAZA 5.0)

Genes assigned to this bin (3):
- EJB05_32416
- EJB05_57110
- EJB05_49854

MapMan bin: Protein homeostasis > proteolysis > serine-type peptidase activities > S8-class protease (subtilisin) families > protease (SBT5)
Identifier: 19.4.2.1.5
Parent bin: Protein homeostasis > proteolysis > serine-type peptidase activities > S8-class protease (subtilisin) families
